Photosynthesis > calvin cycle > ribulose-1,5-bisphosphat carboxylase/oxygenase (RuBisCo) activity > RuBisCo regulation > xylulose-1,5-bisphosphate phosphatase (CbbY)
Lupinus albus, MapMan bin assignment (PLAZA 5.0)

Identifier: 1.2.1.3.3
Parent bin: Photosynthesis > calvin cycle > ribulose-1,5-bisphosphat carboxylase/oxygenase (RuBisCo) activity > RuBisCo regulation

Genes assigned to this bin (1):
- Lalb_Chr11g0069751
